UMP biosynthesis via salvage pathway in Burkholderia paludis

Class: Pyrimidine metabolism. Proteins placed by automatic annotation (unreviewed entries).

Sub-pathway: UMP from uracil
Step 1 of 1: uracil phosphoribosyltransferase (EC 2.4.2.9). Genes: upp (BPA30113_05988, A0A6J5F655)
  UMP + diphosphate = 5-phospho-alpha-D-ribose 1-diphosphate + uracil [RHEA:13017]
